Flagellar assembly - Paenalkalicoccus suaedae
KEGG pathway psua02040
Organism: Paenalkalicoccus suaedae (Prokaryotes > Bacteria > Bacilli > Paenalkalicoccus)
Projected from a reference pathway through KEGG orthologs, so not all of it need apply to this organism.
Class: Cellular Processes > Cell motility

[Genes]
fliE (FLK61_32595): flagellar hook-basal body complex protein FliE [K02408]
fliF (FLK61_32590): flagellar M-ring protein FliF [K02409]
fliG (FLK61_32585): flagellar motor switch protein FliG [K02410]
fliH (FLK61_32580): flagellar assembly protein FliH [K02411]
fliI (FLK61_32575): flagellar protein export ATPase FliI [K02412; EC 7.4.2.8]
fliJ (FLK61_32570): flagellar export protein FliJ [K02413]
FLK61_32560: flagellar hook-length control protein FliK [K02414]
fliL (FLK61_32535): flagellar basal body-associated protein FliL [K02415]
fliM (FLK61_32530): flagellar motor switch protein FliM [K02416]
fliY (FLK61_32525): flagellar motor switch phosphatase FliY [K02417]
FLK61_32515: flagellar biosynthetic protein FliO [K02418]
fliP (FLK61_32510): flagellar type III secretion system pore protein FliP [K02419]
fliQ (FLK61_32505): flagellar biosynthesis protein FliQ [K02420]
fliR (FLK61_32500): flagellar type III secretion system protein FliR [K02421]
flhA (FLK61_32490): flagellar biosynthesis protein FlhA [K02400]
flhB (FLK61_32495): flagellar biosynthesis protein FlhB [K02401]
flgB (FLK61_32605): flagellar basal body rod protein FlgB [K02387]
flgC (FLK61_32600): flagellar basal body rod protein FlgC [K02388]
flgD (FLK61_32555): flagellar hook assembly protein FlgD [K02389]
FLK61_32545: flagellar hook-basal body complex protein [K02390]
FLK61_39700: flagellar hook-basal body protein [K02391]
FLK61_39695: flagellar hook-basal body protein [K02392]
flgK (FLK61_37660): flagellar hook-associated protein FlgK [K02396]
flgL (FLK61_37655): flagellar hook-associated protein FlgL [K02397]
FLK61_30210: flagellin [K02406]
FLK61_37600: flagellin [K02406]
FLK61_37625: flagellin [K02406]
FLK61_37935: flagellin [K02406]
FLK61_37375: flagellar hook-associated protein 2 [K02407]
FLK61_37390: flagellar hook-associated protein 2 [K02407]
fliS (FLK61_30205): flagellar export chaperone FliS [K02422]
FLK61_37370: hypothetical protein [K02423]
motP (FLK61_36065): flagellar motor protein MotP [K02556]
motB (FLK61_36060): flagellar motor protein MotB [K02557]
flgM (FLK61_37670): flagellar biosynthesis anti-sigma factor FlgM [K02398]
FLK61_25420: transporter substrate-binding domain-containing protein [K02424]
rpoD (FLK61_29540): RNA polymerase sigma factor RpoD [K03086]
rpoN (FLK61_37045): RNA polymerase factor sigma-54 [K03092]
FLK61_32445: FliA/WhiG family RNA polymerase sigma factor [K02405]
